# Glycine, serine and threonine metabolism - Propioniciclava sp. MC1595
KEGG pathway brt00260
Organism: Propioniciclava sp. MC1595 (Prokaryotes > Bacteria > Actinomycetota > Propioniciclava)
Genes are placed on KEGG's reference pathway by orthology. The organism may not use every step.
Class: Metabolism > Amino acid metabolism

Threonine biosynthesis, aspartate => homoserine => threonine (module M00018, complete in this genome):
(1) L-Aspartate => 4-Phospho-L-aspartate. ATP + L-Aspartate <=> ADP + 4-Phospho-L-aspartate (R00480, EC 2.7.2.4). Catalysed by aspartate kinase: J4N02_14635.
(2) 4-Phospho-L-aspartate => L-Aspartate 4-semialdehyde. L-Aspartate 4-semialdehyde + Orthophosphate + NADP+ <=> 4-Phospho-L-aspartate + NADPH + H+ (R02291, EC 1.2.1.11). Catalysed by aspartate-semialdehyde dehydrogenase: J4N02_14140.
(3) L-Aspartate 4-semialdehyde <=> L-Homoserine. L-Homoserine + NAD+ <=> L-Aspartate 4-semialdehyde + NADH + H+ (R01773, EC 1.1.1.3). Catalysed by homoserine dehydrogenase: J4N02_09200. Alternatively: L-Homoserine + NADP+ <=> L-Aspartate 4-semialdehyde + NADPH + H+ (R01775, EC 1.1.1.3). Catalysed by homoserine dehydrogenase: J4N02_09200.
(4) L-Homoserine => O-Phospho-L-homoserine. ATP + L-Homoserine <=> ADP + O-Phospho-L-homoserine (R01771, EC 2.7.1.39). Catalysed by phosphoserine / homoserine phosphotransferase: thrH (J4N02_09195).
(5) O-Phospho-L-homoserine => L-Threonine. O-Phospho-L-homoserine + H2O <=> L-Threonine + Orthophosphate (R01466, EC 4.2.3.1). Catalysed by threonine synthase: J4N02_12520.

Serine biosynthesis, glycerate-3P => serine (module M00020, complete in this genome):
(1) 3-Phospho-D-glycerate <=> 3-Phosphonooxypyruvate. 3-Phospho-D-glycerate + NAD+ <=> 3-Phosphonooxypyruvate + NADH + H+ (R01513, EC 1.1.1.95). Catalysed by D-3-phosphoglycerate dehydrogenase / 2-oxoglutarate reductase: serA (J4N02_09290), J4N02_12220.
(2) 3-Phosphonooxypyruvate <=> O-Phospho-L-serine. O-Phospho-L-serine + 2-Oxoglutarate <=> 3-Phosphonooxypyruvate + L-Glutamate (R04173, EC 2.6.1.52). Catalysed by phosphoserine aminotransferase: serC (J4N02_12215).
(3) O-Phospho-L-serine => L-Serine. O-Phospho-L-serine + H2O <=> L-Serine + Orthophosphate (R00582, EC 3.1.3.3). Catalysed by phosphoserine phosphatase: serB (J4N02_16035); phosphoserine / homoserine phosphotransferase: thrH.

Glycine cleavage system (module M00621, complete in this genome):
(1) Glycine + Lipoylprotein <=> [Protein]-S8-aminomethyldihydrolipoyllysine + CO2 (R03425, EC 1.4.4.2). Catalysed by glycine cleavage system P protein (glycine dehydrogenase): gcvP (J4N02_07990).
(2) [Protein]-S8-aminomethyldihydrolipoyllysine + Tetrahydrofolate <=> Dihydrolipoylprotein + 5,10-Methylenetetrahydrofolate + Ammonia (R04125, EC 2.1.2.10). Catalysed by glycine cleavage system T protein (aminomethyltransferase): gcvT (J4N02_05325).
(3) Dihydrolipoylprotein => Lipoylprotein. Dihydrolipoylprotein + NAD+ <=> Lipoylprotein + NADH + H+ (R03815, EC 1.8.1.4). Catalysed by dihydrolipoyl dehydrogenase: lpdA (J4N02_08155).
(4) From the substrate of step 2: Glycine + Tetrahydrofolate => Ammonia + 5,10-Methylenetetrahydrofolate. Glycine + Tetrahydrofolate + NAD+ <=> 5,10-Methylenetetrahydrofolate + Ammonia + CO2 + NADH + H+ (R01221, EC 1.4.1.27). Catalysed by glycine cleavage system P protein (glycine dehydrogenase): gcvP; dihydrolipoyl dehydrogenase: lpdA; glycine cleavage system T protein (aminomethyltransferase): gcvT; glycine cleavage system H protein: gcvH (J4N02_07965).

Further reactions:
Glycine <=> L-Serine. 5,10-Methylenetetrahydrofolate + Glycine + H2O <=> Tetrahydrofolate + L-Serine (R00945, EC 2.1.2.1). Catalysed by glycine hydroxymethyltransferase: J4N02_13695.
L-Serine => Pyruvate. L-Serine <=> Pyruvate + Ammonia (R00220, EC 4.3.1.17, 4.3.1.19). Catalysed by L-serine dehydratase: J4N02_15970; threonine dehydratase: ilvA (J4N02_04655).
L-Threonine <=> Glycine. L-Threonine <=> Glycine + Acetaldehyde (R00751, EC 4.1.2.48). Catalysed by threonine aldolase: J4N02_05465.
Glycine <=> L-2-Amino-3-oxobutanoic acid. Acetyl-CoA + Glycine <=> CoA + L-2-Amino-3-oxobutanoic acid (R00371, EC 2.3.1.29). Catalysed by glycine C-acetyltransferase: J4N02_15665.
Glycine <=> L-Allothreonine. L-Allothreonine <=> Glycine + Acetaldehyde (R06171, EC 4.1.2.48). Catalysed by threonine aldolase: J4N02_05465.
L-Threonine => 2-Oxobutanoate. L-Threonine <=> 2-Oxobutanoate + Ammonia (R00996, EC 4.3.1.19). Catalysed by threonine dehydratase: ilvA.
L-Threonine => L-2-Amino-3-oxobutanoic acid. L-Threonine + NAD+ <=> L-2-Amino-3-oxobutanoic acid + NADH + H+ (R01465, EC 1.1.1.103). Catalysed by threonine 3-dehydrogenase: tdh (J4N02_15670).
L-Serine <=> D-Serine (R00589, EC 5.1.1.10). Catalysed by amino-acid racemase: J4N02_01590.
L-Serine => L-Tryptophan. L-Serine + Indoleglycerol phosphate <=> L-Tryptophan + D-Glyceraldehyde 3-phosphate + H2O (R02722, EC 4.2.1.20). Catalysed by tryptophan synthase alpha chain: J4N02_08890; tryptophan synthase beta chain: trpB (J4N02_08895); tryptophan synthase beta chain: J4N02_05025.
D-Glycerate => 2-Phospho-D-glycerate. D-Glycerate + ATP <=> 2-Phospho-D-glycerate + ADP (R08572, EC 2.7.1.165). Catalysed by glycerate 2-kinase: J4N02_05355, J4N02_06985.
2-Phospho-D-glycerate <=> 3-Phospho-D-glycerate (R01518, EC 5.4.2.11). Catalysed by 2,3-bisphosphoglycerate-dependent phosphoglycerate mutase: J4N02_08675, J4N02_13750.

Modules complete in this genome:
Serine biosynthesis, glycerate-3P => serine (M00020)
Threonine biosynthesis, aspartate => homoserine => threonine (M00018)
Glycine cleavage system (M00621)
